PpGpp biosynthesis in Brevibacterium antiquum

Class: Purine metabolism. Proteins placed by automatic annotation (unreviewed entries).

Sub-pathway: ppGpp from GTP
Step 1 of 2: GTP diphosphokinase (EC 2.7.6.5). Genes: BANT10_00183 (A0A2H1HPD0)
  GTP + ATP = guanosine 3'-diphosphate 5'-triphosphate + AMP [RHEA:22088]
